Protein modification > lipidation > glycophosphatidylinositol (GPI) anchor addition > GPI pre-assembly > GPI N-acetylglucosamine transferase complex > component PIG-A
Miscanthus sinensis, MapMan bin assignment (PLAZA 5.0)

Identifier: 18.3.4.1.1.1
Parent bin: Protein modification > lipidation > glycophosphatidylinositol (GPI) anchor addition > GPI pre-assembly > GPI N-acetylglucosamine transferase complex

Genes assigned to this bin (3):
- Misin04G102200
- Misin07G194600
- MisinT467000
